MapMan bin: Multi-process regulation > phosphatidylinositol and inositol phosphate system > degradation > SAC phosphoinositide phosphatase activities > SAC-group-III phosphoinositide phosphatase
Species: Medicago truncatula
Database: MapMan bin assignment (PLAZA 5.0)
Identifier: 27.5.2.7.3
Parent bin: Multi-process regulation > phosphatidylinositol and inositol phosphate system > degradation > SAC phosphoinositide phosphatase activities

Genes assigned to this bin (1):
- Medtr4g087530
